Chromatin organisation > DNA methylation > RNA-directed DNA methylation (RdDM) pathway > endoribonuclease (DCL3)
Chenopodium quinoa, MapMan bin assignment (PLAZA 5.0)

Identifier: 12.5.1.8
Parent bin: Chromatin organisation > DNA methylation > RNA-directed DNA methylation (RdDM) pathway

Genes assigned to this bin (2):
- AUR62036713
- LOC110721668 (endoribonuclease Dicer homolog 3-like)
